Citrate cycle (TCA cycle) - Enterobacter adelaidei
KEGG pathway eax00020
Organism: Enterobacter adelaidei (Prokaryotes > Bacteria > Enterobacteria > Enterobacter)
Derived from the reference map by orthology, which does not show that the pathway is active here.
Only part of this genome's gene assignments is listed here.
Class: Metabolism > Carbohydrate metabolism

The citrate cycle (TCA cycle, Krebs cycle) is an important aerobic pathway for the final steps of the oxidation of carbohydrates and fatty acids. The cycle starts with acetyl-CoA, the activated form of acetate, derived from glycolysis and pyruvate oxidation for carbohydrates and from beta oxidation of fatty acids. The two-carbon acetyl group in acetyl-CoA is transferred to the four-carbon compound of oxaloacetate to form the six-carbon compound of citrate. In a series of reactions two carbons in citrate are oxidized to CO2 and the reaction pathway supplies NADH for use in the oxidative phosphorylation and other metabolic processes. The pathway also supplies important precursor metabolites including 2-oxoglutarate. At the end of the cycle the remaining four-carbon part is transformed back to oxaloacetate. According to the genome sequence data, many organisms seem to lack genes for the full cycle, but contain genes for specific segments.

Citrate cycle (TCA cycle, Krebs cycle) (module M00009, complete in this genome):
(1) Acetyl-CoA + Oxaloacetate <=> Citrate. Citrate + CoA <=> Acetyl-CoA + H2O + Oxaloacetate (R00351, EC 2.3.3.1). Catalysed by citrate synthase: AAHF05_06135.
(2) Citrate <=> Isocitrate. Citrate <=> cis-Aconitate + H2O (R01325, EC 4.2.1.3). Catalysed by aconitate hydratase 2 / 2-methylisocitrate dehydratase: acnB (AAHF05_03735); aconitate hydratase A / 2-methylisocitrate dehydratase: acnA (AAHF05_12135). Then: Isocitrate <=> cis-Aconitate + H2O (R01900, EC 4.2.1.3). Catalysed by aconitate hydratase 2 / 2-methylisocitrate dehydratase: acnB; aconitate hydratase A / 2-methylisocitrate dehydratase: acnA. Alternatively: Citrate <=> Isocitrate (R01324, EC 4.2.1.3). Catalysed by aconitate hydratase 2 / 2-methylisocitrate dehydratase: acnB; aconitate hydratase A / 2-methylisocitrate dehydratase: acnA.
(3) Isocitrate => 2-Oxoglutarate. Isocitrate + NADP+ <=> Oxalosuccinate + NADPH + H+ (R01899, EC 1.1.1.42). Catalysed by isocitrate dehydrogenase: icd (AAHF05_08835). Then: Oxalosuccinate <=> 2-Oxoglutarate + CO2 (R00268, EC 1.1.1.42). Catalysed by isocitrate dehydrogenase: icd. Alternatively: Isocitrate + NADP+ <=> 2-Oxoglutarate + CO2 + NADPH + H+ (R00267, EC 1.1.1.42). Catalysed by isocitrate dehydrogenase: icd.
(4) 2-Oxoglutarate + Enzyme N6-(lipoyl)lysine => [Dihydrolipoyllysine-residue succinyltransferase] S-succinyldihydrolipoyllysine. 2-Oxoglutarate + Thiamin diphosphate <=> 3-Carboxy-1-hydroxypropyl-ThPP + CO2 (R00621, EC 1.2.4.2). Catalysed by 2-oxoglutarate dehydrogenase E1 component: sucA (AAHF05_06160). Then: 3-Carboxy-1-hydroxypropyl-ThPP + Enzyme N6-(lipoyl)lysine <=> [Dihydrolipoyllysine-residue succinyltransferase] S-succinyldihydrolipoyllysine + Thiamin diphosphate (R03316, EC 1.2.4.2). Catalysed by 2-oxoglutarate dehydrogenase E1 component: sucA. Alternatively: 2-Oxoglutarate + Enzyme N6-(lipoyl)lysine <=> [Dihydrolipoyllysine-residue succinyltransferase] S-succinyldihydrolipoyllysine + CO2 (R01700, EC 1.2.4.2). Catalysed by 2-oxoglutarate dehydrogenase E1 component: sucA.
(5) [Dihydrolipoyllysine-residue succinyltransferase] S-succinyldihydrolipoyllysine <=> Succinyl-CoA + Enzyme N6-(dihydrolipoyl)lysine. Succinyl-CoA + Enzyme N6-(dihydrolipoyl)lysine <=> CoA + [Dihydrolipoyllysine-residue succinyltransferase] S-succinyldihydrolipoyllysine (R02570, EC 2.3.1.61). Catalysed by 2-oxoglutarate dehydrogenase E2 component (dihydrolipoamide succinyltransferase): odhB (AAHF05_06165).
(6) Enzyme N6-(dihydrolipoyl)lysine <=> Enzyme N6-(lipoyl)lysine. Enzyme N6-(dihydrolipoyl)lysine + NAD+ <=> Enzyme N6-(lipoyl)lysine + NADH + H+ (R07618, EC 1.8.1.4). Catalysed by dihydrolipoyl dehydrogenase: lpdA (AAHF05_03710).
(7) Succinyl-CoA <=> Succinate. ATP + Succinate + CoA <=> ADP + Orthophosphate + Succinyl-CoA (R00405, EC 6.2.1.5). Catalysed by succinyl-CoA synthetase alpha subunit: sucD (AAHF05_06175); succinyl-CoA synthetase beta subunit: sucC (AAHF05_06170).
(8) Succinate <=> Fumarate. Quinone + Succinate <=> Hydroquinone + Fumarate (R02164, EC 1.3.5.1). Catalysed by succinate dehydrogenase flavoprotein subunit: sdhA (AAHF05_06150); succinate dehydrogenase iron-sulfur subunit: sdhB (AAHF05_06155); succinate dehydrogenase cytochrome b subunit: sdhC (AAHF05_06140); succinate dehydrogenase membrane anchor subunit: sdhD (AAHF05_06145); succinate dehydrogenase flavoprotein subunit: frdA (AAHF05_01965); succinate dehydrogenase iron-sulfur subunit: frdB (AAHF05_01960); succinate dehydrogenase subunit C: frdC (AAHF05_01955); succinate dehydrogenase subunit D: frdD (AAHF05_01950).
(9) Fumarate <=> (S)-Malate. (S)-Malate <=> Fumarate + H2O (R01082, EC 4.2.1.2). Catalysed by fumarate hydratase D: fumD (AAHF05_09480); fumarate hydratase, class I: AAHF05_07625, fumA (AAHF05_09785), fumA (AAHF05_13860); fumarate hydratase, class II: fumC (AAHF05_09790).
(10) (S)-Malate => Oxaloacetate. (S)-Malate + NAD+ <=> Oxaloacetate + NADH + H+ (R00342, EC 1.1.1.37). Catalysed by malate dehydrogenase: mdh (AAHF05_20170). Alternatively: (S)-Malate + Quinone <=> Oxaloacetate + Hydroquinone (R00361, EC 1.1.5.4). Catalysed by malate dehydrogenase (quinone): mqo (AAHF05_15095).

Pyruvate oxidation, pyruvate => acetyl-CoA (module M00307, complete in this genome):
(1) Pyruvate + Thiamin diphosphate => 2-(alpha-Hydroxyethyl)thiamine diphosphate. Pyruvate + Thiamin diphosphate <=> 2-(alpha-Hydroxyethyl)thiamine diphosphate + CO2 (R00014, EC 1.2.4.1). Catalysed by pyruvate dehydrogenase E1 component: aceE (AAHF05_03700).
(2) 2-(alpha-Hydroxyethyl)thiamine diphosphate + Enzyme N6-(lipoyl)lysine <=> [Dihydrolipoyllysine-residue acetyltransferase] S-acetyldihydrolipoyllysine + Thiamin diphosphate (R03270, EC 1.2.4.1). Catalysed by pyruvate dehydrogenase E1 component: aceE.
(3) [Dihydrolipoyllysine-residue acetyltransferase] S-acetyldihydrolipoyllysine <=> Acetyl-CoA + Enzyme N6-(dihydrolipoyl)lysine. Acetyl-CoA + Enzyme N6-(dihydrolipoyl)lysine <=> CoA + [Dihydrolipoyllysine-residue acetyltransferase] S-acetyldihydrolipoyllysine (R02569, EC 2.3.1.12). Catalysed by pyruvate dehydrogenase E2 component (dihydrolipoyllysine-residue acetyltransferase): aceF (AAHF05_03705).
- Alternative to steps 1-3: Pyruvate => Acetyl-CoA. Pyruvate + CoA + NAD+ <=> Acetyl-CoA + CO2 + NADH + H+ (R00209, EC 1.2.1.104). Catalysed by pyruvate dehydrogenase E1 component: aceE; dihydrolipoyl dehydrogenase: lpdA; pyruvate dehydrogenase E2 component (dihydrolipoyllysine-residue acetyltransferase): aceF. Alternatively: 2 Reduced ferredoxin + Acetyl-CoA + CO2 + 2 H+ <=> 2 Oxidized ferredoxin + Pyruvate + CoA (R01196, EC 1.2.7.1). Catalysed by pyruvate-ferredoxin/flavodoxin oxidoreductase: nifJ (AAHF05_11840). Alternatively: Pyruvate + CoA + Oxidized flavodoxin <=> Acetyl-CoA + CO2 + Reduced flavodoxin (R10866, EC 1.2.8.1). Catalysed by pyruvate-ferredoxin/flavodoxin oxidoreductase: nifJ.
(4) Enzyme N6-(dihydrolipoyl)lysine <=> Enzyme N6-(lipoyl)lysine. Reaction R07618 (lpdA), as in step 6 of module M00009.

Further reactions:
- Oxaloacetate => Phosphoenolpyruvate. ATP + Oxaloacetate <=> ADP + Phosphoenolpyruvate + CO2 (R00341, EC 4.1.1.49). Catalysed by phosphoenolpyruvate carboxykinase (ATP): pckA (AAHF05_20875).

Modules complete in this genome:
- Citrate cycle, first carbon oxidation, oxaloacetate => 2-oxoglutarate (M00010)
- Citrate cycle, second carbon oxidation, 2-oxoglutarate => oxaloacetate (M00011)
- Gluconeogenesis, oxaloacetate => fructose-6P (M00003)
- Citrate cycle (TCA cycle, Krebs cycle) (M00009)
- Pyruvate oxidation, pyruvate => acetyl-CoA (M00307)
